Organism: Crocosphaera subtropica ATCC 51142, genome GCF_000017845.1 (Cyanobacteriota); 2 of 3 orthologous groups of one pathway present.

- ThrB, Homoserine kinase (COG0083; EC 2.7.1.39): CCE_RS02445 (WP_009546592.1, 305 aa)
  L-homoserine + ATP = O-phospho-L-homoserine + ADP + H(+)
- ThrC, Threonine synthase (COG0498; EC 4.2.3.1): CCE_RS06870 (WP_009544262.1, 376 aa), CCE_RS11565 (WP_009544859.1, 435 aa)
  O-phospho-L-homoserine + H2O = L-threonine + phosphate
Not found in this genome: SrkA (COG2334)

Pathway or system: Threonine biosynthesis.
